One subsystem of Gut microbiome atlas model msp_0643, a genome-scale metabolic model of unclassified Clostridiales 5 (metagenomic species pangenome msp_0643): 3 reactions.
The model file names no subsystems; reactions are grouped by the subsystem or pathway that their identifiers have in BiGG, VMH, KEGG or MetaCyc, so a group may be only a fragment of its pathway.

1. L-Histidinol-phosphate phosphohydrolase, EC 3.1.3.15
   H2O + L-histidinol-phosphate => Phosphate + H+ + L-Histidinol  (cytosol)

2. Imidazole acetaldehyde:NAD+ oxidoreductase, EC 1.2.1.3
   H2O + NAD + Imidazole acetaldehyde => NADH + 2 H+ + 4-Imidazoleacetate  (cytosol)

3. Imidazole-glycerol-3-phosphate synthase, EC 2.4.2.-, 4.1.3.-, 4.3.2.10
   L-Glutamine + phosphoribulosylformimino-AICAR-phosphate => L-Glutamate + H+ + D-erythro-imidazol-glycerol-phosphate + AICAR  (cytosol)

Subsystem: Histidine metabolism